One subsystem of 2736605.3 (emmamglass/ProbioticsAndWomensHealth), a genome-scale metabolic model of Microbacterium tenebrionis: 10 reactions and 17 genes.
The model file names no subsystems; reactions are grouped by the subsystem or pathway that their identifiers have in BiGG, VMH, KEGG or MetaCyc, so a group may be only a fragment of its pathway.
Gene identifiers with a prefix, such as mip:AXH82_13765, appear to be sequence matches in KEGG and can belong to other species.

reaction | equation | compartment | EC | gene rule | PMID
Acetyl-Coa C-Acyltransferase, Putative / 3-Ketoacyl-Coa Thiolase, Putative | 2 Acetyl-CoA <-> Acetoacetyl-CoA + CoA | cytosol | 2.3.1.9 | mip:AXH82_13765 | -
Long-Chain-3-Hydroxyacyl-Coa Dehydrogenase | (S)-3-Hydroxybutyryl-CoA + NAD <-> NADH + H+ + Acetoacetyl-CoA | cytosol | 1.1.1.211, 1.1.1.35 | mix:AB663_002337 or bex:A11Q_1084 | -
Butanoyl-CoA:oxygen 2-oxidoreductase | FAD + Butyryl-CoA <-> Crotonyl-CoA + FADH2 | cytosol | 1.3.3.6, 1.3.8.1, 1.3.99.- | mix:AB663_001263 or psee:FRP1_20730 or mim:AKG07_15155 or bmb:BruAb1_1314 or pla:Plav_0775 or ctc:CTC_01387 | -
Probable Enoyl-Coa Hydratase/Isomerase | H2O + Crotonyl-CoA <-> (S)-3-Hydroxybutyryl-CoA | cytosol | 4.2.1.-, 4.2.1.17, 4.2.1.55 | moy:CVS54_03374 or mim:AKG07_10590 or bex:A11Q_1084 or mwa:E4K62_15495 or dex:HWD60_13890 | -
(S)-3-Hydroxybutanoyl-CoA 3-epimerase | (S)-3-Hydroxybutyryl-CoA <-> (R)-3-Hydroxybutanoyl-CoA | cytosol | 5.1.2.3 | bex:A11Q_1084 | -
Lauroyl-CoA:(acceptor) 2,3-oxidoreductase | FADH2 + (2E)-Dodecenoyl-CoA -> FAD + Lauroyl-CoA | cytosol | 1.3.3.6, 1.3.99.-, 1.3.99.13 | mix:AB663_001263 or psee:FRP1_20730 or mim:AKG07_15155 or pla:Plav_0775 | -
Octanoyl-CoA:oxygen 2-oxidoreductase | FADH2 + (2E)-Octenoyl-CoA -> FAD + Octanoyl-CoA | cytosol | 1.3.3.6, 1.3.99.-, 1.3.99.13 | mix:AB663_001263 or psee:FRP1_20730 or mim:AKG07_15155 or pla:Plav_0775 | -
Decanoyl-CoA:(acceptor) 2,3-oxidoreductase | FADH2 + (2E)-Decenoyl-CoA -> FAD + Decanoyl-CoA | cytosol | 1.3.3.6, 1.3.99.-, 1.3.99.13 | mix:AB663_001263 or psee:FRP1_20730 or mim:AKG07_15155 or pla:Plav_0775 | -
primary_alcohol:NAD+ oxidoreductase | 1-Alcohol + NAD <-> NADH + H+ + RCHO | cytosol | 1.1.1.1, 1.1.1.71 | wei:EQG49_11970 or paus:NCTC13651_01146 or reh:H16_B1699 | -
Aldehyde:NAD+ oxidoreductase | H2O + NAD + RCHO <-> Fatty acid + NADH + 2 H+ | cytosol | 1.2.1.3, 1.2.1.5 | artp:E5206_02555 | -

Subsystem: Fatty Acid Degradation